Coenzyme metabolism > tetrahydrofolate metabolism > tetrahydrofolate deformylase (PURU)
Arabidopsis thaliana, MapMan bin assignment (PLAZA 5.0)

Identifier: 7.5.9
Parent bin: Coenzyme metabolism > tetrahydrofolate metabolism

Genes assigned to this bin (2):
- AT4G17360 (Formyl transferase)
- AT5G47435 (formyltetrahydrofolate deformylase)
